L-proline degradation into L-glutamate in Noviherbaspirillum sedimenti

Class: Amino-acid degradation. Proteins placed by automatic annotation (unreviewed entries).

Sub-pathway: L-glutamate from L-proline
Step 2 of 2: L-glutamate gamma-semialdehyde dehydrogenase (EC 1.2.1.88); proline dehydrogenase (EC 1.5.5.2). Genes: D3878_22355 (A0A3A3G7Y1)
  L-glutamate 5-semialdehyde + NAD(+) + H2O = L-glutamate + NADH + 2 H(+) [RHEA:30235]
  L-proline + a quinone = (S)-1-pyrroline-5-carboxylate + a quinol + H(+) [RHEA:23784]
